One subsystem of Lactobacillus plantarum subsp. argentoratensis DSM 16365 (Tjmoutinho/Lactobacillus), a genome-scale metabolic model of Lactiplantibacillus argentoratensis DSM 16365: 13 reactions and 18 genes.
The model file names no subsystems; reactions are grouped by the subsystem or pathway that their identifiers have in BiGG, VMH, KEGG or MetaCyc, so a group may be only a fragment of its pathway.

- ATP + D-Ribose ⇌ ADP + H+ + ribose-5-phosphate in the cytosol. ATP:D-ribose 5-phosphotransferase (EC 2.7.1.15), encoded by 1423831_._3_._peg_._1575 or 1423831_._3_._peg_._2431.
- ATP + ribose-5-phosphate ⇌ AMP + H+ + PRPP in the cytosol. ATP:D-ribose-5-phosphate diphosphotransferase (EC 2.7.6.1), encoded by 1423831_._3_._peg_._2621 or 1423831_._3_._peg_._605.
- Glyceraldehyde3-phosphate + Sedoheptulose7-phosphate ⇌ ribose-5-phosphate + D-Xylulose5-phosphate in the cytosol. Sedoheptulose-7-phosphate:D-glyceraldehyde-3-phosphate glycolaldehyde transferase (EC 2.2.1.1), encoded by 1423831_._3_._peg_._2062 or 1423831_._3_._peg_._2603.
- Ribose 1-phosphate ⇌ ribose-5-phosphate in the cytosol. D-Ribose 1,5-phosphomutase (EC 5.4.2.2, 5.4.2.7), encoded by 1423831_._3_._peg_._2383 or 1423831_._3_._peg_._3127.
- D-Ribulose5-phosphate ⇌ D-Xylulose5-phosphate in the cytosol. D-Ribulose-5-phosphate 3-epimerase (EC 5.1.3.1), encoded by 1423831_._3_._peg_._1103.
- Phosphate + D-Xylulose5-phosphate → H2O + Glyceraldehyde3-phosphate + Acetylphosphate in the cytosol. D-Xylulose 5-phosphate D-glyceraldehyde-3-phosphate-lyase (adding phosphate; acetyl-phosphate-forming) (EC 4.1.2.22, 4.1.2.9), encoded by 1423831_._3_._peg_._2452 or 1423831_._3_._peg_._3033.
- Glyceraldehyde3-phosphate + Sedoheptulose7-phosphate ⇌ D-fructose-6-phosphate + D-Erythrose4-phosphate in the cytosol. sedoheptulose-7-phosphate:D-glyceraldehyde-3-phosphate glyceronetransferase (EC 2.2.1.2), encoded by 1423831_._3_._peg_._2604.
- ATP + 2-keto-3-deoxygluconate ⇌ ADP + H+ + 2-Keto-3-deoxy-6-phosphogluconate in the cytosol. ATP:2-dehydro-3-deoxy-D-gluconate 6-phosphotransferase (EC 2.7.1.178, 2.7.1.45), encoded by 1423831_._3_._peg_._1479.
- ADP + H+ + deoxyribose-5-phosphate ⇌ ATP + Thyminose in the cytosol. Deoxyribokinase (EC 2.7.1.15), encoded by 1423831_._3_._peg_._1575 or 1423831_._3_._peg_._2431.
- ATP + GLCN ⇌ ADP + H+ + 6-Phospho-D-gluconate in the cytosol. ATP:D-Gluconate 6-phosphotransferase (EC 2.7.1.12), encoded by 1423831_._3_._peg_._1893 or 1423831_._3_._peg_._1893.
- NADP + 6-Phospho-D-gluconate → NADPH + CO2 + D-Ribulose5-phosphate in the cytosol. 6-Phospho-D-gluconate:NADP+ 2-oxidoreductase (decarboxylating) (EC 1.1.1.351, 1.1.1.44), encoded by 1423831_._3_._peg_._1025 or 1423831_._3_._peg_._1892.
- NADP + beta-D-Glucose 6-phosphate ⇌ NADPH + H+ + 6-phospho-D-glucono-1-5-lactone in the cytosol. beta-D-Glucose-6-phosphate:NADP+ 1-oxoreductase (EC 1.1.1.49), encoded by 1423831_._3_._peg_._3014.
- H2O + 6-phospho-D-glucono-1-5-lactone → H+ + 6-Phospho-D-gluconate in the cytosol. 6-Phospho-D-glucono-1,5-lactone lactonohydrolase (EC 3.1.1.31), encoded by 1423831_._3_._peg_._562.

Subsystem: Pentose phosphate pathway